Glycine, serine, alanine, and threonine metabolism in Paraburkholderia acidipaludis NBRC 101816
Subsystem of EMBL GEMs Paraburkholderia acidipaludis NBRC 101816, a genome-scale metabolic model of Paraburkholderia acidipaludis NBRC 101816. It holds 4 reactions and 6 genes.
The model file names no subsystems; reactions are grouped by the subsystem or pathway that their identifiers have in BiGG, VMH, KEGG or MetaCyc, so a group may be only a fragment of its pathway.

- L-2-Amino-3-oxobutanoate + CoA -> Acetyl-CoA + Glycine in the cytosol. Glycine C acetyltransferase  irreversible (EC 2.3.1.37), encoded by WP_027796806.1.
- L-Homoserine + NAD+ <-> L-Aspartate 4-semialdehyde + H+ + NADH in the cytosol. HSDx (EC 1.1.1.3), encoded by WP_027797242.1.
- L-Allo-threonine -> Acetaldehyde + Glycine in the cytosol. L-allo-Threonine Aldolase (EC 4.1.2.5), encoded by WP_027794198.1 or WP_027795022.1.
- L-Threonine -> Acetaldehyde + Glycine in the cytosol. Threonine aldolase (EC 4.1.2.5), encoded by WP_027794198.1 or WP_027795022.1 or WP_027795182.1 or WP_027796843.1.

Genes: WP_027796806.1, WP_027797242.1, WP_027794198.1, WP_027795022.1, WP_027795182.1, WP_027796843.1